Sterols are 12-hydroxylated by CYP8B1

Organism: Danio rerio
Source: Reactome R-DRE-211994; GO: sterol metabolic process (GO:0016125)

Inferred computationally, by protein orthology, from the curated human pathway; names of forms and residue numbers follow that pathway's proteins.

Part of: Endogenous sterols

Evidence (PubMed): 10051404

Steps (the source gives no order):

Step 1. CYP8B1 12-hydroxylates 4CHOL7a,24(S)DIOL
Inputs: NADPH [cytosol] + 4CHOL7a,24(S)DONE [endoplasmic reticulum membrane] + H+ [cytosol] + O2 [cytosol]
Outputs: NADP+ [cytosol] + 4CHOL7a,12a,24(S)TONE [endoplasmic reticulum membrane] + H2O [cytosol]
Catalysed by: CYP8B1 (cyp8b1.1) [endoplasmic reticulum membrane], sterol 12-alpha-hydroxylase activity (EC 1.14.14.139)
Where:
  4CHOL7a,24(S)DONE = (24S)-7alpha,24-dihydroxycholest-4-en-3-one
  4CHOL7a,12a,24(S)TONE = (24S)-7alpha,12alpha,24-trihydroxycholest-4-en-3-one
Evidence (PubMed): 1400444, 10051404
Follows, from another pathway: Cholest-5-ene-3beta,7alpha,24(S)-triol + NAD+ => 4-cholesten-7alpha,24(S)-diol-3-one + NADH + H+ (in Synthesis of bile acids and bile salts via 24-hydroxycholesterol)

Step 2. CYP8B1 12-hydroxylates 4CHOL7aOLONE
Inputs: NADPH [cytosol] + H+ [cytosol] + 4CHOL7aOLONE [endoplasmic reticulum membrane] + O2 [cytosol]
Outputs: NADP+ [cytosol] + 4CHOL7a,12aDONE [endoplasmic reticulum membrane] + H2O [cytosol]
Catalysed by: CYP8B1 (cyp8b1.1) [endoplasmic reticulum membrane], sterol 12-alpha-hydroxylase activity (EC 1.14.14.139)
Where:
  4CHOL7aOLONE = 7alpha-hydroxycholest-4-en-3-one
  4CHOL7a,12aDONE = 7alpha,12alpha-dihydroxycholest-4-en-3-one
Evidence (PubMed): 1400444, 10051404
Follows, from another pathway: 7alpha-hydroxycholesterol is oxidized and isomerized to 4-cholesten-7alpha-ol-3-one (in Synthesis of bile acids and bile salts via 7alpha-hydroxycholesterol)

Step 3. CYP8B1 12-hydroxylates 4CHOL7a,27DONE
Inputs: 4CHOL7a,27DONE [endoplasmic reticulum membrane] + NADPH [cytosol] + H+ [cytosol] + O2 [cytosol]
Outputs: NADP+ [cytosol] + 4CHOL7a,12a,27TONE [endoplasmic reticulum membrane] + H2O [cytosol]
Catalysed by: CYP8B1 (cyp8b1.1) [endoplasmic reticulum membrane], sterol 12-alpha-hydroxylase activity (EC 1.14.14.139)
Where:
  4CHOL7a,27DONE = 7alpha,26-dihydroxycholest-4-en-3-one
  4CHOL7a,12a,27TONE = 7alpha,12alpha,26-trihydroxycholest-4-en-3-one
Evidence (PubMed): 1400444, 10051404
Follows, from another pathway: Cholest-5-ene-3beta,7alpha,27-triol + NAD+ => 4-cholesten-7alpha,27-diol-3-one +NADH + H+ (in Synthesis of bile acids and bile salts via 27-hydroxycholesterol)

Genes (1): cyp8b1.1